# Protein export - Loa loa (eye worm)
KEGG pathway loa03060
Organism: Loa loa (eye worm) (Eukaryotes > Animals > other Ecdysozoa > Nematodes)
Genes are placed on KEGG's reference pathway by orthology. The organism may not use every step.
Class: Genetic Information Processing > Folding, sorting and degradation

Genes:
  LOAG_04050: 60Kd inner membrane protein [K03217]
  LOAG_04051: hypothetical protein [K03217]
  LOAG_06790: signal recognition particle protein [K03106; EC 3.6.5.4]
  LOAG_02516: transporter Sec61 subunit alpha isoform 2 [K10956]
  LOAG_10704: transporter Sec61 subunit beta [K09481]
  LOAG_11812: transporter Sec61 subunit gamma [K07342]
  LOAG_09970: translocation protein 1 [K12275]
  LOAG_05673: Sec63 domain-containing protein [K09540]
  LOAG_09360: hsp70-like protein [K09490; EC 5.6.1.10]
  LOAG_13905: signal recognition particle protein [K03109]
  LOAG_11231: hypothetical protein [K03104]
  LOAG_00524: TPR Domain containing protein [K03108]
  LOAG_06278: signal recognition particle 68 [K03107]
  LOAG_08895: SRP19 protein [K03105]
  LOAG_03045: srpr protein [K13431]
  LOAG_07098: hypothetical protein [K12272]
  LOAG_01787: ATPase ASNA1 [K01551; EC 7.3.2.7, 7.3.-.-]
  LOAG_10591: hypothetical protein [K23387]
  LOAG_03987: TPR Domain containing protein [K16365]
  LOAG_07066: hypothetical protein [K27164]
  LOAG_18105: hypothetical protein [K12946; EC 3.4.-.-]
  LOAG_03110: microsomal signal peptidase 25 kDa subunit [K12947; EC 3.4.-.-]
  LOAG_03394: signal peptidase subunit family protein [K12948; EC 3.4.-.-]
  LOAG_03449: signal peptidase complex catalytic subunit SEC11C, variant [K13280; EC 3.4.21.89]
  LOAG_07003: signal peptidase I [K09647; EC 3.4.21.-]
